Lipoprotein biosynthesis (diacylglyceryl transfer) in Spirosoma fluviale

Class: Protein modification. Proteins placed by automatic annotation (unreviewed entries).

Member: phosphatidylglycerol--prolipoprotein diacylglyceryl transferase (EC 2.5.1.145). Genes: lgt (SAMN06269250_5709, A0A286GP47)
  L-cysteinyl-[prolipoprotein] + a 1,2-diacyl-sn-glycero-3-phospho-(1'-sn-glycerol) = an S-1,2-diacyl-sn-glyceryl-L-cysteinyl-[prolipoprotein] + sn-glycerol 1-phosphate + H(+) [RHEA:56712]
